# Nitrogen metabolism - Alistipes putredinis
KEGG pathway aput00910
Organism: Alistipes putredinis (Prokaryotes > Bacteria > Bacteroidota > Alistipes)
Projected from a reference pathway through KEGG orthologs, so not all of it need apply to this organism.
Class: Metabolism > Energy metabolism

Reactions
* L-Glutamate <=> Ammonia. L-Glutamate + NADP+ + H2O <=> 2-Oxoglutarate + Ammonia + NADPH + H+ (R00248, EC 1.4.1.13, 1.4.1.4). Catalysed by glutamate dehydrogenase (NADP+): gdhA (L6V35_01740), gdhA (L6V35_09845); glutamate synthase (NADPH) small chain: L6V35_08325.
* L-Glutamine => L-Glutamate. 2 L-Glutamate + NADP+ <=> L-Glutamine + 2-Oxoglutarate + NADPH + H+ (R00114, EC 1.4.1.13). Catalysed by glutamate synthase (NADPH) small chain: L6V35_08325.
